Trehalose biosynthesis in Sinorhizobium fredii NGR234

Class: Glycan biosynthesis. Proteins placed by automatic annotation (unreviewed entries).

Other members. Genes: NGR_b11110 (C3KR56)
